Organism: Mus musculus (translated from human by orthology)

Regulation collected from pathway and interaction resources:
1. Ar (Androgen receptor) regulates transcription of [this gene product] [HTRIdb; PMID 20610535]

Target: Ccdc190
Identifier: Q3URK1
Protein name: Coiled-coil domain-containing protein 190